(R)-pantothenate biosynthesis in Massilia aurea

Class: Cofactor biosynthesis. Proteins placed by automatic annotation (unreviewed entries).

Sub-pathway: (R)-pantoate from 3-methyl-2-oxobutanoate
Step 1 of 2: 3-methyl-2-oxobutanoate hydroxymethyltransferase (EC 2.1.2.11). Genes: panB (NM04_08100, A0A422QMN3), panB (HD842_003588, A0A7W9X2S6)
  (6R)-5,10-methylene-5,6,7,8-tetrahydrofolate + 3-methyl-2-oxobutanoate + H2O = 2-dehydropantoate + (6S)-5,6,7,8-tetrahydrofolate [RHEA:11824]
Step 2 of 2: 2-dehydropantoate 2-reductase (EC 1.1.1.169). Genes: NM04_21255 (A0A422QFL0)
  (R)-pantoate + NADP(+) = 2-dehydropantoate + NADPH + H(+) [RHEA:16233]

Sub-pathway: (R)-pantothenate from (R)-pantoate and beta-alanine
Step 1 of 1: pantoate--beta-alanine ligase (AMP-forming) (EC 6.3.2.1). Genes: panC (NM04_03465, A0A422QQM3), panC (HD842_004598, A0A7X0CGK7)
  (R)-pantoate + beta-alanine + ATP = (R)-pantothenate + AMP + diphosphate + H(+) [RHEA:10912]
